Path2Models BMID000000140805: Sphingolipid metabolism
Organism: Serratia proteamaculans (strain 568)
3 reactions and 3 genes.
The model assigns no subsystems; reactions are grouped by the KEGG pathway of their KEGG reaction, so a group may be only a fragment of its pathway. Arrows are two-way because the pipeline did not curate directions.

reaction | equation | compartment | EC | gene rule | PMID
Digalactosylceramide galactohydrolase | H2O + lactosyl-N-acylsphingosine ⇌ D-galactosyl-N-acylsphingosine + D-galactopyranose | intracellular | 3.2.1.22 | Spro_2523 or Spro_3103 | -
R06099 | H2O + lactosyl-N-acylsphingosine ⇌ beta-D-glucosyl-(1<->1)-ceramide + D-galactopyranose | intracellular | 3.2.1.23 | Spro_3173 | -
UDP-galactose:beta-D-glucosyl-(1<->1)-ceramide beta-1,4-galactosyltransferase | H(+) + UDP + lactosyl-N-acylsphingosine ⇌ beta-D-glucosyl-(1<->1)-ceramide + UDP-alpha-D-galactose | intracellular | 2.4.1.274, 2.4.1.275 | Spro_3173 | -